Coenzyme A biosynthesis in Comamonas aquatica DA1877

Class: Cofactor biosynthesis. Proteins placed by automatic annotation (unreviewed entries).

Sub-pathway: CoA from (R)-pantothenate
Step 1 of 5: pantothenate kinase (EC 2.7.1.33). Genes: coaX (AX13_17985, A0A014P1Z0)
  (R)-pantothenate + ATP = (R)-4'-phosphopantothenate + ADP + H(+) [RHEA:16373]
Step 3 of 5: phosphopantothenoylcysteine decarboxylase (EC 4.1.1.36); phosphopantothenate--cysteine ligase (CTP) (EC 6.3.2.5). Genes: coaBC (AX13_11345, A0A014P5F4)
  N-[(R)-4-phosphopantothenoyl]-L-cysteine + H(+) = (R)-4'-phosphopantetheine + CO2 [RHEA:16793]
  (R)-4'-phosphopantothenate + L-cysteine + CTP = N-[(R)-4-phosphopantothenoyl]-L-cysteine + CMP + diphosphate + H(+) [RHEA:19397]
Step 4 of 5: pantetheine-phosphate adenylyltransferase (EC 2.7.7.3). Genes: coaD (AX13_14940, A0A014MS41)
  (R)-4'-phosphopantetheine + ATP + H(+) = 3'-dephospho-CoA + diphosphate [RHEA:19801]
Step 5 of 5: dephospho-CoA kinase (EC 2.7.1.24). Genes: coaE (AX13_12855, A0A014NNH6)
  3'-dephospho-CoA + ATP = ADP + CoA + H(+) [RHEA:18245]
